Pathway: Pentose phosphate pathway - Staphylococcus massiliensis WGS1515
KEGG pathway smls00030
Organism: Staphylococcus massiliensis WGS1515
Genes are placed on KEGG's reference pathway by orthology. The organism may not use every step.
Only part of this genome's gene assignments is listed here.
Class: Metabolism > Carbohydrate metabolism

The pentose phosphate pathway is a process of glucose turnover that produces NADPH as reducing equivalents and pentoses as essential parts of nucleotides. There are two different phases in the pathway. One is irreversible oxidative phase in which glucose-6P is converted to ribulose-5P by oxidative decarboxylation, and NADPH is generated. The other is reversible non-oxidative phase in which phosphorylated sugars are interconverted to generate xylulose-5P, ribulose-5P, and ribose-5P. Phosphoribosyl pyrophosphate (PRPP) formed from ribose-5P is an activated compound used in the biosynthesis of histidine and purine/pyrimidine nucleotides. This pathway map also shows the Entner-Doudoroff pathway where 6-P-gluconate is dehydrated and then cleaved into pyruvate and glyceraldehyde-3P.

Pentose phosphate pathway, oxidative phase, glucose-6P => ribulose-5P (module M00006, partly present):
(1) beta-D-Glucose 6-phosphate => D-Glucono-1,5-lactone 6-phosphate. Reaction R02736 or R10907.
(2) D-Glucono-1,5-lactone 6-phosphate => 6-Phospho-D-gluconate. Reaction R02035.
(3) 6-Phospho-D-gluconate => D-Ribulose 5-phosphate. 6-Phospho-D-gluconate + NADP+ <=> D-Ribulose 5-phosphate + CO2 + NADPH + H+ (R01528, EC 1.1.1.44). Catalysed by 6-phosphogluconate dehydrogenase: gndA (ACF3N8_08055). Alternatively: 6-Phospho-D-gluconate + NAD+ <=> D-Ribulose 5-phosphate + CO2 + NADH + H+ (R10221, EC 1.1.1.343). Catalysed by 6-phosphogluconate dehydrogenase: gndA.

Further reactions:
D-Fructose 6-phosphate => D-Fructose 1,6-bisphosphate. ATP + D-Fructose 6-phosphate <=> ADP + D-Fructose 1,6-bisphosphate (R00756, EC 2.7.1.11). Catalysed by 6-phosphofructokinase 1: pfkA (ACF3N8_07085).
alpha-D-Ribose 1-phosphate <=> D-Ribose 5-phosphate (R01057, EC 5.4.2.7). Catalysed by phosphopentomutase: deoB (ACF3N8_05195).
2-Deoxy-D-ribose 1-phosphate <=> 2-Deoxy-D-ribose 5-phosphate (R02749, EC 5.4.2.7). Catalysed by phosphopentomutase: deoB.
